Nucleotides and nucleic acids in Muricauda antarctica CGMCC 1 12174
Subsystem of EMBL GEMs Muricauda antarctica CGMCC 1 12174, a genome-scale metabolic model of Muricauda antarctica CGMCC 1 12174. It holds 4 reactions and 3 genes.
The model file names no subsystems; reactions are grouped by the subsystem or pathway that their identifiers have in BiGG, VMH, KEGG or MetaCyc, so a group may be only a fragment of its pathway.

1. Deoxycytidine kinase (ADADir), EC 2.7.1.145, 2.7.1.213, 2.7.1.74
   ATP + Deoxycytidine → ADP + DCMP + H+  (cytosol)
   Genes: WP_072878413.1

2. Deoxyinosine kinase (DINSK)
   ATP + Deoxyinosine → ADP + DIMP  (cytosol)
   Genes: WP_072878325.1

3. Phosphoribosylaminoimidazole synthetase (PRAIS_1), EC 6.3.3.1
   ATP + 2-(Formamido)-N1-(5-phospho-D-ribosyl)acetamidine → ADP + 5-amino-1-(5-phospho-D-ribosyl)imidazole + H+ + Phosphate  (cytosol)
   Genes: WP_072878841.1

4. Uricase (URIC), EC 1.7.3.3
   2 H2O + O2 + Urate → Allantoin + CO2 + Hydrogen peroxide  (cytosol)

Genes: WP_072878413.1, WP_072878325.1, WP_072878841.1